Pathway: Methane metabolism - Rickettsiales bacterium Ac37b
KEGG pathway rbt00680
Organism: Rickettsiales bacterium Ac37b (Prokaryotes > Bacteria > Alphaproteobacteria > unclassified Rickettsiales)
Derived from the reference map by orthology, which does not show that the pathway is active here.
Class: Metabolism > Energy metabolism

Methane is metabolized principally by methanotrophs and methanogens in the global carbon cycle. Methanotrophs consume methane as the only source of carbon, while methanogens produce methane as a metabolic byproduct. Methylotrophs, which are microorganisms that can obtain energy for growth by oxidizing one-carbon compounds, such as methanol and methane, are situated between methanotrophs and methanogens. Methanogens can obtain energy for growth by converting a limited number of substrates to methane under anaerobic conditions. Three types of methanogenic pathways are known: CO2 to methane, methanol to methane, and acetate to methane. Methanogens use 2-mercaptoethanesulfonate (CoM; coenzyme M) as the terminal methyl carrier in methanogenesis and have four enzymes for CoM biosynthesis. Coenzyme B-Coenzyme M heterodisulfide reductase (Hdr), requiring for the final reaction steps of methanogenic pathway, is divided into two types: cytoplasmic HdrABC in most methanogens and membrane-bound HdrED in Methanosarcina species. In methanotrophs and methyltrophs methane is oxidized to form formaldehyde, which is at the diverging point for further oxidation to CO2 for energy source and assimilation for biosynthesis. There are three pathways that convert formaldehyde to C2 or C3 compounds: serine pathway, ribulose monophosphate pathway, and xylulose monophosphate pathway. The first two pathways are found in prokaryotes and the third is found in yeast. As a special case of methylotrophs, various amines can be used as carbon sources in trimethylamine metabolism.

Reactions:
- Glycine => L-Serine. 5,10-Methylenetetrahydrofolate + Glycine + H2O <=> Tetrahydrofolate + L-Serine (R00945, EC 2.1.2.1). Catalysed by glycine hydroxymethyltransferase: glyA2 (NOVO_02170).
- 2-Phospho-D-glycerate <=> Phosphoenolpyruvate. 2-Phospho-D-glycerate <=> Phosphoenolpyruvate + H2O (R00658, EC 4.2.1.11). Catalysed by enolase 1/2/3: eno (NOVO_05890).
- Phosphoenolpyruvate => Oxaloacetate. Orthophosphate + Oxaloacetate <=> H2O + Phosphoenolpyruvate + CO2 (R00345, EC 4.1.1.31). Catalysed by phosphoenolpyruvate carboxylase: NOVO_08665.
- Oxaloacetate => (S)-Malate. (S)-Malate + NAD+ <=> Oxaloacetate + NADH + H+ (R00342, EC 1.1.1.37). Catalysed by malate dehydrogenase: mdh_1 (NOVO_02195), mdh_2 (NOVO_04595).
- (2R)-3-Sulfolactate => 3-Sulfopyruvate. (2R)-3-Sulfolactate + NAD+ <=> 3-Sulfopyruvate + NADH + H+ (R07136, EC 1.1.1.37). Catalysed by malate dehydrogenase: mdh_1, mdh_2.
- Glycerone phosphate <=> D-Fructose 1,6-bisphosphate. D-Fructose 1,6-bisphosphate <=> Glycerone phosphate + D-Glyceraldehyde 3-phosphate (R01068, EC 4.1.2.13). Catalysed by fructose-bisphosphate aldolase, class I: fbaB (NOVO_02510).
- D-Fructose 1,6-bisphosphate => D-Fructose 6-phosphate. D-Fructose 1,6-bisphosphate + H2O <=> D-Fructose 6-phosphate + Orthophosphate (R00762, EC 3.1.3.11). Catalysed by fructose-1,6-bisphosphatase II / sedoheptulose-1,7-bisphosphatase: glpX (NOVO_02410).
- L-Serine => 5,10-Methylenetetrahydromethanopterin. L-Serine + 5,6,7,8-Tetrahydromethanopterin <=> 5,10-Methylenetetrahydromethanopterin + Glycine + H2O (R09099, EC 2.1.2.1). Catalysed by glycine hydroxymethyltransferase: glyA2.
- 2-Phospho-D-glycerate <=> 3-Phospho-D-glycerate (R01518, EC 5.4.2.12). Catalysed by 2,3-bisphosphoglycerate-independent phosphoglycerate mutase: gpmI (NOVO_02460).
